Teichoic acid biosynthesis - Pseudonocardia alni
KEGG pathway palq00552
Organism: Pseudonocardia alni (Prokaryotes > Bacteria > Actinomycetota > Pseudonocardia)
Genes are placed on KEGG's reference pathway by orthology. The organism may not use every step.
Only part of this genome's gene assignments is listed here.
Class: Metabolism > Glycan biosynthesis and metabolism

[Reactions]
  di-trans,poly-cis-Undecaprenyl diphosphate => di-trans,poly-cis-Undecaprenyl phosphate. di-trans,poly-cis-Undecaprenyl diphosphate + H2O <=> di-trans,poly-cis-Undecaprenyl phosphate + Orthophosphate (R05627, EC 3.6.1.27). Catalysed by undecaprenyl-diphosphatase: PaSha_13025.
